Valine, leucine and isoleucine biosynthesis - Synechocystis sp. PCC 6803
KEGG pathway syn00290
Organism: Synechocystis sp. PCC 6803 (Prokaryotes > Bacteria > Cyanobacteriota > Synechocystis)
Projected from a reference pathway through KEGG orthologs, so not all of it need apply to this organism.
Class: Metabolism > Amino acid metabolism

[Valine/isoleucine biosynthesis, pyruvate => valine / 2-oxobutanoate => isoleucine (module M00019, complete in this genome)]
1. Pyruvate => (S)-2-Acetolactate. (S)-2-Acetolactate + CO2 <=> 2 Pyruvate (R00226, EC 2.2.1.6). Catalysed by acetolactate synthase I/II/III large subunit: ilvB (sll1981), ilvG (slr2088); acetolactate synthase I/III small subunit: ilvN (sll0065).
2. (S)-2-Acetolactate <=> 3-Hydroxy-3-methyl-2-oxobutanoic acid (R05071, EC 1.1.1.86). Catalysed by ketol-acid reductoisomerase: ilvC (sll1363).
3. 3-Hydroxy-3-methyl-2-oxobutanoic acid <=> (R)-2,3-Dihydroxy-3-methylbutanoate. (R)-2,3-Dihydroxy-3-methylbutanoate + NADP+ <=> 3-Hydroxy-3-methyl-2-oxobutanoic acid + NADPH + H+ (R04440, EC 1.1.1.86). Catalysed by ketol-acid reductoisomerase: ilvC.
Alternative to steps 2-3: (S)-2-Acetolactate => (R)-2,3-Dihydroxy-3-methylbutanoate. (R)-2,3-Dihydroxy-3-methylbutanoate + NADP+ <=> (S)-2-Acetolactate + NADPH + H+ (R04439, EC 1.1.1.86). Catalysed by ketol-acid reductoisomerase: ilvC.
4. (R)-2,3-Dihydroxy-3-methylbutanoate => 3-Methyl-2-oxobutanoic acid. (R)-2,3-Dihydroxy-3-methylbutanoate <=> 3-Methyl-2-oxobutanoic acid + H2O (R04441, EC 4.2.1.9). Catalysed by dihydroxy-acid dehydratase: ilvD (slr0452).
5. 3-Methyl-2-oxobutanoic acid => L-Valine. L-Valine + 2-Oxoglutarate <=> 3-Methyl-2-oxobutanoic acid + L-Glutamate (R01214, EC 2.6.1.42). Catalysed by branched-chain amino acid aminotransferase: ilvE (slr0032).
6. New starting compound: 2-Oxobutanoate => (S)-2-Aceto-2-hydroxybutanoate. Pyruvate + 2-Oxobutanoate <=> (S)-2-Aceto-2-hydroxybutanoate + CO2 (R08648, EC 2.2.1.6). Catalysed by acetolactate synthase I/II/III large subunit: ilvB, ilvG; acetolactate synthase I/III small subunit: ilvN.
7. (S)-2-Aceto-2-hydroxybutanoate <=> (R)-3-Hydroxy-3-methyl-2-oxopentanoate (R05069, EC 1.1.1.86). Catalysed by ketol-acid reductoisomerase: ilvC.
8. (R)-3-Hydroxy-3-methyl-2-oxopentanoate <=> (R)-2,3-Dihydroxy-3-methylpentanoate. (R)-2,3-Dihydroxy-3-methylpentanoate + NADP+ <=> (R)-3-Hydroxy-3-methyl-2-oxopentanoate + NADPH + H+ (R05068, EC 1.1.1.86). Catalysed by ketol-acid reductoisomerase: ilvC.
9. (R)-2,3-Dihydroxy-3-methylpentanoate => (S)-3-Methyl-2-oxopentanoic acid. (R)-2,3-Dihydroxy-3-methylpentanoate <=> (S)-3-Methyl-2-oxopentanoic acid + H2O (R05070, EC 4.2.1.9). Catalysed by dihydroxy-acid dehydratase: ilvD.
10. (S)-3-Methyl-2-oxopentanoic acid => L-Isoleucine. L-Isoleucine + 2-Oxoglutarate <=> (S)-3-Methyl-2-oxopentanoic acid + L-Glutamate (R02199, EC 2.6.1.42). Catalysed by branched-chain amino acid aminotransferase: ilvE.

[Leucine biosynthesis, 2-oxoisovalerate => 2-oxoisocaproate (module M00432, complete in this genome)]
1. 3-Methyl-2-oxobutanoic acid + Acetyl-CoA => alpha-Isopropylmalate. alpha-Isopropylmalate + CoA <=> Acetyl-CoA + 3-Methyl-2-oxobutanoic acid + H2O (R01213, EC 2.3.3.13). Catalysed by 2-isopropylmalate synthase: leuA (sll1564), leuA (slr0186).
2. alpha-Isopropylmalate <=> (2R,3S)-3-Isopropylmalate. alpha-Isopropylmalate <=> 2-Isopropylmaleate + H2O (R03968, EC 4.2.1.33). Catalysed by 3-isopropylmalate/(R)-2-methylmalate dehydratase large subunit: leuC (sll1470); 3-isopropylmalate/(R)-2-methylmalate dehydratase small subunit: leuD (sll1444). Then: (2R,3S)-3-Isopropylmalate <=> 2-Isopropylmaleate + H2O (R04001, EC 4.2.1.33). Catalysed by 3-isopropylmalate/(R)-2-methylmalate dehydratase large subunit: leuC; 3-isopropylmalate/(R)-2-methylmalate dehydratase small subunit: leuD.
3. (2R,3S)-3-Isopropylmalate => 4-Methyl-2-oxopentanoate. (2R,3S)-3-Isopropylmalate + NAD+ <=> (2S)-2-Isopropyl-3-oxosuccinate + NADH + H+ (R04426, EC 1.1.1.85). Catalysed by 3-isopropylmalate dehydrogenase: leuB (slr1517). Then: 4-Methyl-2-oxopentanoate + CO2 <=> (2S)-2-Isopropyl-3-oxosuccinate (R01652). Non-enzymatic.

[Isoleucine biosynthesis, pyruvate => 2-oxobutanoate (module M00535, partly present)]
1. Pyruvate => (R)-2-Methylmalate. Reaction R07399. No gene is listed for this step.
2. (R)-2-Methylmalate => 2-Methylmaleate. (R)-2-Methylmalate <=> 2-Methylmaleate + H2O (R03896, EC 4.2.1.35). Catalysed by 3-isopropylmalate/(R)-2-methylmalate dehydratase large subunit: leuC; 3-isopropylmalate/(R)-2-methylmalate dehydratase small subunit: leuD.
3. 2-Methylmaleate => D-erythro-3-Methylmalate. 2-Methylmaleate + H2O <=> D-erythro-3-Methylmalate (R03898, EC 4.2.1.35). Catalysed by 3-isopropylmalate/(R)-2-methylmalate dehydratase large subunit: leuC; 3-isopropylmalate/(R)-2-methylmalate dehydratase small subunit: leuD.
4. D-erythro-3-Methylmalate => 2-Oxobutanoate. 2-Oxobutanoate + CO2 + NADH + H+ <=> D-erythro-3-Methylmalate + NAD+ (R00994, EC 1.1.1.85). Catalysed by 3-isopropylmalate dehydrogenase: leuB.

[Further reactions]
L-Threonine => 2-Oxobutanoate. L-Threonine <=> 2-Oxobutanoate + Ammonia (R00996, EC 4.3.1.19). Catalysed by threonine dehydratase: ilvA (slr2072).
L-Leucine <=> 4-Methyl-2-oxopentanoate. L-Leucine + 2-Oxoglutarate <=> 4-Methyl-2-oxopentanoate + L-Glutamate (R01090, EC 2.6.1.42). Catalysed by branched-chain amino acid aminotransferase: ilvE.

[Compounds on the reference map, across all species]
Pyruvate; Acetyl-CoA; 2-Oxobutanoate; L-Leucine; 3-Methyl-2-oxobutanoic acid; L-Valine; L-Threonine; 4-Methyl-2-oxopentanoate; L-Isoleucine; (S)-3-Methyl-2-oxopentanoic acid; 2-Methylmaleate; alpha-Isopropylmalate; (R)-2-Methylmalate; 2-Isopropylmaleate; 3-Hydroxy-3-methyl-2-oxobutanoic acid; (2S)-2-Isopropyl-3-oxosuccinate; (R)-2,3-Dihydroxy-3-methylbutanoate; (2R,3S)-3-Isopropylmalate; (S)-2-Aceto-2-hydroxybutanoate; (R)-2,3-Dihydroxy-3-methylpentanoate; (S)-2-Acetolactate; D-erythro-3-Methylmalate; (R)-3-Hydroxy-3-methyl-2-oxopentanoate

[Modules complete in this genome]
Valine/isoleucine biosynthesis, pyruvate => valine / 2-oxobutanoate => isoleucine (M00019)
Isoleucine biosynthesis, threonine => 2-oxobutanoate => isoleucine (M00570)
Leucine biosynthesis, 2-oxoisovalerate => 2-oxoisocaproate (M00432)

[Related pathways]
Glycine, serine and threonine metabolism; Valine, leucine and isoleucine degradation; Pyruvate metabolism

[References]
Xu H et al. Isoleucine biosynthesis in Leptospira interrogans serotype lai strain 56601 proceeds via a threonine-independent pathway. J Bacteriol 186:5400-9 (2004) doi:10.1128/JB.186.16.5400-5409.2004
